L-leucine biosynthesis

Organism: Boechera stricta
Source: BstrictaCyc enzyme list, placed on PMN pathways by enzyme name (computationally predicted pathway/genome database)

Reaction steps:
1. acetyl-CoA + 3-methyl-2-oxobutanoate + H2O => (2S)-2-isopropylmalate + coenzyme A + H+ (EC 2.3.3.13; 2-ISOPROPYLMALATESYN-RXN)
   enzyme: 2-isopropylmalate synthase, encoded by Bostr.3288s0053, Bostr.10199s0144, Bostr.10199s0143, Bostr.7128s0457
2. (2S)-2-isopropylmalate <=> 2-isopropylmaleate + H2O (EC 4.2.1.33; 3-ISOPROPYLMALISOM-RXN)
   enzyme: (2S)-2-isopropylmalate hydro-lyase (2-isopropylmaleate-forming), encoded by Bostr.19424s0020, Bostr.2021s0100, Bostr.25993s0465, Bostr.25993s0466, Bostr.20903s0130
3. 2-isopropylmaleate + H2O <=> (2R,3S)-3-isopropylmalate (EC 4.2.1.33; RXN-8991)
   enzyme: 3-isopropylmalate dehydratase, encoded by Bostr.19424s0020, Bostr.2021s0100, Bostr.25993s0465, Bostr.25993s0466, Bostr.20903s0130
4. (2R,3S)-3-isopropylmalate + NAD+ => (2S)-2-isopropyl-3-oxosuccinate + NADH + H+ (EC 1.1.1.85; 3-ISOPROPYLMALDEHYDROG-RXN)
   enzyme: 3-isopropylmalate dehydrogenase, encoded by Bostr.26959s0006, Bostr.26959s0005, Bostr.13129s0219, Bostr.2902s0156
5. H+ + (2S)-2-isopropyl-3-oxosuccinate => 4-methyl-2-oxopentanoate + CO2 (RXN-7800; spontaneous)
6. L-glutamate + 4-methyl-2-oxopentanoate <=> L-leucine + 2-oxoglutarate (EC 2.6.1.6, 2.6.1.42; BRANCHED-CHAINAMINOTRANSFERLEU-RXN)
   enzyme: leucine transaminase, encoded by Bostr.10273s0300, Bostr.26675s0159, Bostr.26675s0160, Bostr.0568s0207, Bostr.29827s0060, Bostr.13671s0479, Bostr.13671s0480, Bostr.6864s0274, Bostr.19424s0689

Genes (22): Bostr.3288s0053, Bostr.10199s0144, Bostr.10199s0143, Bostr.7128s0457, Bostr.19424s0020, Bostr.2021s0100, Bostr.25993s0465, Bostr.25993s0466, Bostr.20903s0130, Bostr.26959s0006, Bostr.26959s0005, Bostr.13129s0219, Bostr.2902s0156, Bostr.10273s0300, Bostr.26675s0159, Bostr.26675s0160, Bostr.0568s0207, Bostr.29827s0060, Bostr.13671s0479, Bostr.13671s0480, Bostr.6864s0274, Bostr.19424s0689

Identifier: LEUSYN-PWY
Pathway class: L-leucine Biosynthesis
Part of: superpathway of branched chain amino acid biosynthesis
Linked pathways: 3-methyl-2-oxobutanoate -> L-valine biosynthesis
Evidence in the reference record: experimental

Summary (from the reference record of this pathway):
All three branched-chain amino acids, leucine, isoleucine and valine, are essential amino acids, which human and animals must obtain from their diet. The biosynthesis pathways in plants are largely inferred from microbial pathways. Valine and leucine are both derived from pyruvate. Their biosynthesis shares the same initial steps. On the other hand, isoleucine is derived from threonine. However, the isoleucine biosynthesis pathway is almost parallel to valine biosynthesis, except for its first step which involves a threonine deaminase. These two pathways share four common enzymes, each enzyme has dual substrate specificity. Many steps in the branched-chain amino acid biosynthesis pathways are commercially significant targets for herbicides. They include threonine deaminase, acetolactate synthase, and ketol-acid reductoisomerase. This pathway occurs in plastids.
